Upstream protein: Pgam5
Organism: Mus musculus (translated from human by orthology)
Modification: phosphorylation
Evidence: text mining, prediction, high-throughput screens or automatic expansion of pathway diagrams; not curated as such by hand; the effect may be indirect
Protein name: Serine/threonine-protein phosphatase PGAM5, mitochondrial

Proteins and sites reported downstream:
- Fundc1: Ser13 [REACH, Reactome; PMID 24746696, 32587855]; Ser17 [REACH; PMID 32587855]